# Coenzyme metabolism > iron-sulfur cluster assembly machinery > mitochondrial ISC system > transfer phase

Organism: Aquilegia oxysepala
Source: MapMan bin assignment (PLAZA 5.0)

Coenzyme metabolism > iron-sulfur cluster assembly machinery > mitochondrial ISC system > transfer phase > scaffold protein (ISC-A) (3):
Aqoxy1G03742, Aqoxy2G01205, Aqoxy3G02826

Coenzyme metabolism > iron-sulfur cluster assembly machinery > mitochondrial ISC system > transfer phase > scaffold protein (NFU4/5) (2):
Aqoxy2G01234, Aqoxy3G00701

Coenzyme metabolism > iron-sulfur cluster assembly machinery > mitochondrial ISC system > transfer phase > assembly factor (INDL) (1):
Aqoxy5G00305

Coenzyme metabolism > iron-sulfur cluster assembly machinery > mitochondrial ISC system > transfer phase > chaperone (HSCA) (4):
Aqoxy5G01120, Aqoxy6G00638, Aqoxy5G00457, Aqoxy4G02256

Coenzyme metabolism > iron-sulfur cluster assembly machinery > mitochondrial ISC system > transfer phase > chaperone (HSCB) (1):
Aqoxy1G01947

Identifier: 7.11.2.2
Parent bin: Coenzyme metabolism > iron-sulfur cluster assembly machinery > mitochondrial ISC system
Child terms with annotated genes: Coenzyme metabolism > iron-sulfur cluster assembly machinery > mitochondrial ISC system > transfer phase > scaffold protein (ISC-A) (3); Coenzyme metabolism > iron-sulfur cluster assembly machinery > mitochondrial ISC system > transfer phase > scaffold protein (NFU4/5) (2); Coenzyme metabolism > iron-sulfur cluster assembly machinery > mitochondrial ISC system > transfer phase > assembly factor (INDL) (1); Coenzyme metabolism > iron-sulfur cluster assembly machinery > mitochondrial ISC system > transfer phase > chaperone (HSCA) (4); Coenzyme metabolism > iron-sulfur cluster assembly machinery > mitochondrial ISC system > transfer phase > chaperone (HSCB) (1)
